MapMan bin: Cell cycle organisation > DNA replication > preinitiation > MCM replicative DNA helicase complex
Species: Elaeis guineensis
Database: MapMan bin assignment (PLAZA 5.0)
Identifier: 13.2.1.2
Parent bin: Cell cycle organisation > DNA replication > preinitiation
Child terms with annotated genes: Cell cycle organisation > DNA replication > preinitiation > MCM replicative DNA helicase complex > component MCM2 (1); Cell cycle organisation > DNA replication > preinitiation > MCM replicative DNA helicase complex > component MCM3 (1); Cell cycle organisation > DNA replication > preinitiation > MCM replicative DNA helicase complex > component MCM4 (1); Cell cycle organisation > DNA replication > preinitiation > MCM replicative DNA helicase complex > component MCM5 (1); Cell cycle organisation > DNA replication > preinitiation > MCM replicative DNA helicase complex > component MCM6 (1); Cell cycle organisation > DNA replication > preinitiation > MCM replicative DNA helicase complex > component MCM7 (2); Cell cycle organisation > DNA replication > preinitiation > MCM replicative DNA helicase complex > associated component ETG1 (1); Cell cycle organisation > DNA replication > preinitiation > MCM replicative DNA helicase complex > associated component BICE1 (2)

Cell cycle organisation > DNA replication > preinitiation > MCM replicative DNA helicase complex > component MCM2 (1):
p5.00_sc00177_p0016

Cell cycle organisation > DNA replication > preinitiation > MCM replicative DNA helicase complex > component MCM3 (1):
p5.00_sc00282_p0001

Cell cycle organisation > DNA replication > preinitiation > MCM replicative DNA helicase complex > component MCM4 (1):
p5.00_sc00061_p0007

Cell cycle organisation > DNA replication > preinitiation > MCM replicative DNA helicase complex > component MCM5 (1):
p5.00_sc00044_p0081

Cell cycle organisation > DNA replication > preinitiation > MCM replicative DNA helicase complex > component MCM6 (1):
p5.00_sc00001_p0457

Cell cycle organisation > DNA replication > preinitiation > MCM replicative DNA helicase complex > component MCM7 (2):
p5.00_sc00009_p0105, p5.00_sc00025_p0090

Cell cycle organisation > DNA replication > preinitiation > MCM replicative DNA helicase complex > associated component ETG1 (1):
p5.00_sc00007_p0085

Cell cycle organisation > DNA replication > preinitiation > MCM replicative DNA helicase complex > associated component BICE1 (2):
p5.00_sc00010_p0205, p5.00_sc00063_p0083
